MapMan bin: Vesicle trafficking > post-Golgi trafficking > coat protein recruiting > ARF-GTPase activation > class IV ARF-GAP protein
Species: Brassica oleracea
Database: MapMan bin assignment (PLAZA 5.0)
Identifier: 22.3.2.3.4
Parent bin: Vesicle trafficking > post-Golgi trafficking > coat protein recruiting > ARF-GTPase activation

Genes assigned to this bin (1):
- BolC5t29437H
